L-methionine biosynthesis via de novo pathway in Thalassococcus halodurans

Class: Amino-acid biosynthesis. Proteins placed by automatic annotation (unreviewed entries).

Sub-pathway: L-homocysteine from O-succinyl-L-homoserine
Step 1 of 1. Genes: metZ (SAMN04488045_2599, A0A1H5ZT35)
  O-succinyl-L-homoserine + hydrogen sulfide = L-homocysteine + succinate [RHEA:27826]

Sub-pathway: L-homoserine from L-aspartate
Step 1 of 3: aspartate kinase (EC 2.7.2.4). Genes: SAMN04488045_0438 (A0A1H5T078)
  L-aspartate + ATP = 4-phospho-L-aspartate + ADP [RHEA:23776]
Step 2 of 3: aspartate-semialdehyde dehydrogenase (EC 1.2.1.11). Genes: asd (SAMN04488045_2804, A0A1H6A2I3), asd (SAMN04488045_3860, A0A1H6BY94)
  L-aspartate 4-semialdehyde + phosphate + NADP(+) = 4-phospho-L-aspartate + NADPH + H(+) [RHEA:24284]

Sub-pathway: O-acetyl-L-homoserine from L-homoserine
Step 1 of 1: homoserine O-acetyltransferase (EC 2.3.1.31). Genes: metAA (SAMN04488045_1636, A0A1H5WXQ1)
  L-homoserine + acetyl-CoA = O-acetyl-L-homoserine + CoA [RHEA:13701]

Not placed at a step:
Other members. Genes: SAMN04488045_0012 (A0A1H5RX41)
